Organism: Bacteroides caccae CL03T12C61. Proteins placed by automatic annotation (unreviewed entries).

Member: lipid IVA 3-deoxy-D-manno-octulosonic acid transferase (EC 2.4.99.12). Genes: HMPREF1061_02900 (I9EFV2)
  lipid IVA (E. coli) + CMP-3-deoxy-beta-D-manno-octulosonate = alpha-Kdo-(2->6)-lipid IVA (E. coli) + CMP + H(+) [RHEA:28066]

Pathway: LPS core biosynthesis (bacterial outer membrane biogenesis) in Bacteroides caccae CL03T12C61.
